MapMan bin: Protein biosynthesis > aminoacyl-tRNA synthetase activities > proline-tRNA ligase
Species: Tarenaya hassleriana
Database: MapMan bin assignment (PLAZA 5.0)
Identifier: 17.2.17
Parent bin: Protein biosynthesis > aminoacyl-tRNA synthetase activities

Genes assigned to this bin (2):
- THA.LOC104811964
- THA.LOC104817431
